Pathway: Biosynthesis of type II polyketide products - Streptomyces antimycoticus
KEGG pathway sant01057
Organism: Streptomyces antimycoticus (Prokaryotes > Bacteria > Actinomycetota > Streptomyces)
The steps and any description are KEGG's general ones. This genome's genes are matched to them by orthology.
Only part of this genome's gene assignments is listed here.
Class: Metabolism > Metabolism of terpenoids and polyketides

Reactions
- Pretetramid => 6-Methylpretetramide. S-Adenosyl-L-methionine + Pretetramid <=> S-Adenosyl-L-homocysteine + 6-Methylpretetramide (R09189, EC 2.1.1.-). Catalysed by C-methyltransferase: QR300_10890.
- 6-Methylpretetramide => 4-Hydroxy-6-methylpretetramide. 6-Methylpretetramide + NADPH + Oxygen + H+ <=> 4-Hydroxy-6-methylpretetramide + NADP+ + H2O (R05463, EC 1.14.13.232). Catalysed by 6-methylpretetramide 4-monooxygenase: QR300_27100.
